Pathway: Fatty acid degradation - Halomonas huangheensis
KEGG pathway hhu00071
Organism: Halomonas huangheensis (Prokaryotes > Bacteria > other Gammaproteobacteria > Halomonas)
Genes are placed on KEGG's reference pathway by orthology. The organism may not use every step.
Class: Metabolism > Lipid metabolism

beta-Oxidation (module M00087, complete in this genome):
Step 1: Palmitoyl-CoA => trans-Hexadec-2-enoyl-CoA. Palmitoyl-CoA + FAD <=> trans-Hexadec-2-enoyl-CoA + FADH2 (R01279, EC 1.3.99.-). Catalysed by acyl-CoA dehydrogenase: fadE (AR456_12755).
Step 2: trans-Hexadec-2-enoyl-CoA <=> (S)-3-Hydroxyhexadecanoyl-CoA. (S)-3-Hydroxyhexadecanoyl-CoA <=> trans-Hexadec-2-enoyl-CoA + H2O (R04738, EC 4.2.1.17). Catalysed by 3-hydroxyacyl-CoA dehydrogenase / enoyl-CoA hydratase / 3-hydroxybutyryl-CoA epimerase / enoyl-CoA isomerase: fadB (AR456_05670).
Step 3: (S)-3-Hydroxyhexadecanoyl-CoA <=> 3-Oxopalmitoyl-CoA. (S)-3-Hydroxyhexadecanoyl-CoA + NAD+ <=> 3-Oxopalmitoyl-CoA + NADH + H+ (R04737, EC 1.1.1.35). Catalysed by 3-hydroxyacyl-CoA dehydrogenase / enoyl-CoA hydratase / 3-hydroxybutyryl-CoA epimerase / enoyl-CoA isomerase: fadB.
Step 4: 3-Oxopalmitoyl-CoA <=> Tetradecanoyl-CoA + Acetyl-CoA. Tetradecanoyl-CoA + Acetyl-CoA <=> CoA + 3-Oxopalmitoyl-CoA (R03991, EC 2.3.1.16). Catalysed by acetyl-CoA acyltransferase: fadA (AR456_05675).
Step 5: Tetradecanoyl-CoA => trans-Tetradec-2-enoyl-CoA. Tetradecanoyl-CoA + FAD <=> trans-Tetradec-2-enoyl-CoA + FADH2 (R03990, EC 1.3.99.-). Catalysed by acyl-CoA dehydrogenase: fadE.
Step 6: trans-Tetradec-2-enoyl-CoA <=> (S)-3-Hydroxytetradecanoyl-CoA. (S)-3-Hydroxytetradecanoyl-CoA <=> trans-Tetradec-2-enoyl-CoA + H2O (R04740, EC 4.2.1.17). Catalysed by 3-hydroxyacyl-CoA dehydrogenase / enoyl-CoA hydratase / 3-hydroxybutyryl-CoA epimerase / enoyl-CoA isomerase: fadB.
Step 7: (S)-3-Hydroxytetradecanoyl-CoA <=> 3-Oxotetradecanoyl-CoA. (S)-3-Hydroxytetradecanoyl-CoA + NAD+ <=> 3-Oxotetradecanoyl-CoA + NADH (R04739, EC 1.1.1.35). Catalysed by 3-hydroxyacyl-CoA dehydrogenase / enoyl-CoA hydratase / 3-hydroxybutyryl-CoA epimerase / enoyl-CoA isomerase: fadB.
Step 8: 3-Oxotetradecanoyl-CoA <=> Lauroyl-CoA + Acetyl-CoA. Lauroyl-CoA + Acetyl-CoA <=> CoA + 3-Oxotetradecanoyl-CoA (R03858, EC 2.3.1.16). Catalysed by acetyl-CoA acyltransferase: fadA.
Step 9: Lauroyl-CoA => 2-trans-Dodecenoyl-CoA. Lauroyl-CoA + FAD <=> 2-trans-Dodecenoyl-CoA + FADH2 (R03857, EC 1.3.99.-). Catalysed by acyl-CoA dehydrogenase: fadE.
Step 10: 2-trans-Dodecenoyl-CoA <=> (S)-3-Hydroxydodecanoyl-CoA. (S)-3-Hydroxydodecanoyl-CoA <=> 2-trans-Dodecenoyl-CoA + H2O (R04170, EC 4.2.1.17). Catalysed by 3-hydroxyacyl-CoA dehydrogenase / enoyl-CoA hydratase / 3-hydroxybutyryl-CoA epimerase / enoyl-CoA isomerase: fadB.
Step 11: (S)-3-Hydroxydodecanoyl-CoA <=> 3-Oxododecanoyl-CoA. (S)-3-Hydroxydodecanoyl-CoA + NAD+ <=> 3-Oxododecanoyl-CoA + NADH + H+ (R04741, EC 1.1.1.35). Catalysed by 3-hydroxyacyl-CoA dehydrogenase / enoyl-CoA hydratase / 3-hydroxybutyryl-CoA epimerase / enoyl-CoA isomerase: fadB.
Step 12: 3-Oxododecanoyl-CoA <=> Decanoyl-CoA + Acetyl-CoA. Decanoyl-CoA + Acetyl-CoA <=> CoA + 3-Oxododecanoyl-CoA (R04742, EC 2.3.1.16). Catalysed by acetyl-CoA acyltransferase: fadA.
Step 13: Decanoyl-CoA => trans-Dec-2-enoyl-CoA. Decanoyl-CoA + FAD <=> trans-Dec-2-enoyl-CoA + FADH2 (R04754, EC 1.3.99.-). Catalysed by acyl-CoA dehydrogenase: fadE.
Step 14: trans-Dec-2-enoyl-CoA <=> (S)-Hydroxydecanoyl-CoA. (S)-Hydroxydecanoyl-CoA <=> trans-Dec-2-enoyl-CoA + H2O (R04744, EC 4.2.1.17). Catalysed by 3-hydroxyacyl-CoA dehydrogenase / enoyl-CoA hydratase / 3-hydroxybutyryl-CoA epimerase / enoyl-CoA isomerase: fadB.
Step 15: (S)-Hydroxydecanoyl-CoA <=> 3-Oxodecanoyl-CoA. Reaction R04743. No gene is listed for this step.
Step 16: 3-Oxodecanoyl-CoA <=> Octanoyl-CoA + Acetyl-CoA. Octanoyl-CoA + Acetyl-CoA <=> CoA + 3-Oxodecanoyl-CoA (R03778, EC 2.3.1.16). Catalysed by acetyl-CoA acyltransferase: fadA.
Step 17: Octanoyl-CoA => trans-Oct-2-enoyl-CoA. Octanoyl-CoA + FAD <=> trans-Oct-2-enoyl-CoA + FADH2 (R03777, EC 1.3.99.-). Catalysed by acyl-CoA dehydrogenase: fadE.
Step 18: trans-Oct-2-enoyl-CoA <=> (S)-3-Hydroxyoctanoyl-CoA. (S)-3-Hydroxyoctanoyl-CoA <=> trans-Oct-2-enoyl-CoA + H2O (R04746, EC 4.2.1.17). Catalysed by 3-hydroxyacyl-CoA dehydrogenase / enoyl-CoA hydratase / 3-hydroxybutyryl-CoA epimerase / enoyl-CoA isomerase: fadB.
Step 19: (S)-3-Hydroxyoctanoyl-CoA <=> 3-Oxooctanoyl-CoA. (S)-3-Hydroxyoctanoyl-CoA + NAD+ <=> 3-Oxooctanoyl-CoA + NADH + H+ (R04745, EC 1.1.1.35). Catalysed by 3-hydroxyacyl-CoA dehydrogenase / enoyl-CoA hydratase / 3-hydroxybutyryl-CoA epimerase / enoyl-CoA isomerase: fadB.
Step 20: 3-Oxooctanoyl-CoA <=> Hexanoyl-CoA + Acetyl-CoA. Hexanoyl-CoA + Acetyl-CoA <=> CoA + 3-Oxooctanoyl-CoA (R04747, EC 2.3.1.16). Catalysed by acetyl-CoA acyltransferase: fadA.
Step 21: Hexanoyl-CoA => trans-Hex-2-enoyl-CoA. Hexanoyl-CoA + FAD <=> trans-Hex-2-enoyl-CoA + FADH2 (R04751, EC 1.3.99.-). Catalysed by acyl-CoA dehydrogenase: fadE.
Step 22: trans-Hex-2-enoyl-CoA <=> (S)-Hydroxyhexanoyl-CoA. (S)-Hydroxyhexanoyl-CoA <=> trans-Hex-2-enoyl-CoA + H2O (R04749, EC 4.2.1.17). Catalysed by 3-hydroxyacyl-CoA dehydrogenase / enoyl-CoA hydratase / 3-hydroxybutyryl-CoA epimerase / enoyl-CoA isomerase: fadB.
Step 23: (S)-Hydroxyhexanoyl-CoA <=> 3-Oxohexanoyl-CoA. (S)-Hydroxyhexanoyl-CoA + NAD+ <=> 3-Oxohexanoyl-CoA + NADH + H+ (R04748, EC 1.1.1.35). Catalysed by 3-hydroxyacyl-CoA dehydrogenase / enoyl-CoA hydratase / 3-hydroxybutyryl-CoA epimerase / enoyl-CoA isomerase: fadB.
Step 24: 3-Oxohexanoyl-CoA <=> Butanoyl-CoA + Acetyl-CoA. Acetyl-CoA + Butanoyl-CoA <=> CoA + 3-Oxohexanoyl-CoA (R01177, EC 2.3.1.16, 2.3.1.9). Catalysed by acetyl-CoA C-acetyltransferase: AR456_00370, AR456_07215, AR456_01340; acetyl-CoA acyltransferase: fadA.
Step 25: Butanoyl-CoA => Crotonoyl-CoA. Butanoyl-CoA + FAD <=> FADH2 + Crotonoyl-CoA (R01175, EC 1.3.99.-). Catalysed by acyl-CoA dehydrogenase: fadE.
Step 26: Crotonoyl-CoA <=> (S)-3-Hydroxybutanoyl-CoA. (S)-3-Hydroxybutanoyl-CoA <=> Crotonoyl-CoA + H2O (R03026, EC 4.2.1.17). Catalysed by 3-hydroxyacyl-CoA dehydrogenase / enoyl-CoA hydratase / 3-hydroxybutyryl-CoA epimerase / enoyl-CoA isomerase: fadB.
Step 27: (S)-3-Hydroxybutanoyl-CoA <=> Acetoacetyl-CoA. (S)-3-Hydroxybutanoyl-CoA + NAD+ <=> Acetoacetyl-CoA + NADH + H+ (R01975, EC 1.1.1.35). Catalysed by 3-hydroxyacyl-CoA dehydrogenase / enoyl-CoA hydratase / 3-hydroxybutyryl-CoA epimerase / enoyl-CoA isomerase: fadB.
Step 28: Acetoacetyl-CoA <=> Acetyl-CoA. 2 Acetyl-CoA <=> CoA + Acetoacetyl-CoA (R00238, EC 2.3.1.16, 2.3.1.9). Catalysed by acetyl-CoA C-acetyltransferase: AR456_00370, AR456_07215, AR456_01340; acetyl-CoA acyltransferase: fadA.

Further reactions:
Hexadecanoic acid <=> Palmitoyl-CoA. ATP + Hexadecanoic acid + CoA <=> AMP + Palmitoyl-CoA + Diphosphate (R01280, EC 6.2.1.3). Catalysed by long-chain-fatty-acid---CoA ligase: AR456_07145.
(S)-3-Hydroxybutanoyl-CoA <=> (R)-3-Hydroxybutanoyl-CoA (R03276, EC 5.1.2.3). Catalysed by 3-hydroxyacyl-CoA dehydrogenase / enoyl-CoA hydratase / 3-hydroxybutyryl-CoA epimerase / enoyl-CoA isomerase: fadB.
Glutaryl-CoA => Crotonoyl-CoA. Glutaryl-CoA + FAD <=> FADH2 + Crotonoyl-CoA + CO2 (R02487, EC 1.3.8.6). Catalysed by glutaryl-CoA dehydrogenase: AR456_11120.
cis,cis-3,6-Dodecadienoyl-CoA <=> trans,cis-Lauro-2,6-dienoyl-CoA (R04756, EC 5.3.3.8). Catalysed by 3-hydroxyacyl-CoA dehydrogenase / enoyl-CoA hydratase / 3-hydroxybutyryl-CoA epimerase / enoyl-CoA isomerase: fadB.
Primary alcohol <=> Aldehyde. Primary alcohol + NAD+ <=> Aldehyde + NADH + H+ (R00623, EC 1.1.1.1). Catalysed by S-(hydroxymethyl)glutathione dehydrogenase / alcohol dehydrogenase: AR456_15540; alcohol dehydrogenase, propanol-preferring: AR456_15225.
Aldehyde <=> Fatty acid. Aldehyde + NAD+ + H2O <=> Fatty acid + NADH + H+ (R00631, EC 1.2.1.3). Catalysed by aldehyde dehydrogenase (NAD+): AR456_16045, AR456_12545.
Oxidized rubredoxin => Reduced rubredoxin. 2 Reduced rubredoxin + NAD+ + H+ <=> 2 Oxidized rubredoxin + NADH (R02000, EC 1.18.1.1, 1.18.1.3). Catalysed by 3-phenylpropionate/trans-cinnamate dioxygenase ferredoxin reductase component: AR456_06915; rubredoxin---NAD+ reductase: AR456_20455.

Modules complete in this genome:
beta-Oxidation, acyl-CoA synthesis (M00086)
beta-Oxidation (M00087)
